L-proline biosynthesis in Amphibacillus xylanus NBRC 15112

Class: Amino-acid biosynthesis. Proteins placed by automatic annotation (unreviewed entries).

Sub-pathway: L-glutamate 5-semialdehyde from L-glutamate
Step 1 of 2: glutamate 5-kinase (EC 2.7.2.11). Genes: proB (AXY_13370, K0IYE8)
  L-glutamate + ATP = L-glutamyl 5-phosphate + ADP [RHEA:14877]
Step 2 of 2: glutamate-5-semialdehyde dehydrogenase (EC 1.2.1.41). Genes: proA (AXY_13360, K0J7J3)
  L-glutamate 5-semialdehyde + phosphate + NADP(+) = L-glutamyl 5-phosphate + NADPH + H(+) [RHEA:19541]

Sub-pathway: L-proline from L-glutamate 5-semialdehyde
Step 1 of 1: pyrroline-5-carboxylate reductase (EC 1.5.1.2). Genes: proC (AXY_16630, K0IZ15)
  L-proline + NAD(+) = (S)-1-pyrroline-5-carboxylate + NADH + 2 H(+) [RHEA:14105]
  L-proline + NADP(+) = (S)-1-pyrroline-5-carboxylate + NADPH + 2 H(+) [RHEA:14109]
